(S)-allantoin degradation in Rhizopus stolonifer

Class: Nitrogen metabolism. Proteins placed by automatic annotation (unreviewed entries).

Sub-pathway: allantoate from (S)-allantoin
Step 1 of 1: allantoinase (EC 3.5.2.5). Genes: CU098_000549 (A0A367JTH2)
  (S)-allantoin + H2O = allantoate + H(+) [RHEA:17029]
